Organism: Selaginella moellendorffii
Source: MapMan bin assignment (PLAZA 5.0)

Genes assigned to this bin (2):
- SMO340G0023
- SMO347G0165

MapMan bin: Chromatin organisation > post-translational histone modification > PRC1 bifunctional histone ubiquitination and methylation reader complex > associated factors > regulatory protein (VAL)
Identifier: 12.3.6.2.3
Parent bin: Chromatin organisation > post-translational histone modification > PRC1 bifunctional histone ubiquitination and methylation reader complex > associated factors
